Fatty acids biosynthesis in Acidovorax carolinensis NA2

Genome GCF_002157165.1 (Betaproteobacteria); 15 of 15 orthologous groups present.

- AccA, Acetyl-CoA carboxylase alpha subunit (COG0825; EC 6.4.1.2): CBP33_RS06630 (WP_086911924.1, 325 aa)
- AccB, Biotin carboxyl carrier protein (COG0511): CBP33_RS03540 (WP_086911410.1, 149 aa)
- AccC, Biotin carboxylase (COG0439; EC 6.3.4.14): CBP33_RS03545 (WP_086911411.1, 449 aa)
- AccD, Acetyl-CoA carboxylase beta subunit (COG0777; EC 6.4.1.2): CBP33_RS13735 (WP_086914148.1, 290 aa)
- FabD, Malonyl CoA-acyl carrier protein transacylase (COG0331; EC 2.3.1.39): CBP33_RS13885 (WP_086913062.1, 316 aa)
- FabH, 3-oxoacyl-[acyl-carrier-protein] synthase III (COG0332; EC 2.3.1.41;EC 2.3.1.180): CBP33_RS03270 (WP_086911367.1, 373 aa), CBP33_RS13890 (WP_086913063.1, 325 aa)
- FabG, 3-oxoacyl-[acyl-carrier-protein] reductase (COG1028; EC 1.1.1.100): CBP33_RS00600 (WP_086910946.1, 305 aa), CBP33_RS00655 (WP_086910956.1, 268 aa), CBP33_RS00675 (WP_086910958.1, 255 aa), CBP33_RS00795 (WP_086910980.1, 255 aa), CBP33_RS02400 (WP_086911218.1, 261 aa), CBP33_RS03900 (WP_086911468.1, 242 aa), CBP33_RS05315 (WP_086911707.1, 277 aa), CBP33_RS05640 (WP_086911761.1, 262 aa), CBP33_RS06410 (WP_086911891.1, 302 aa), CBP33_RS06750 (WP_236749231.1, 240 aa), CBP33_RS07940 (WP_086912075.1, 260 aa), CBP33_RS08160 (WP_086912108.1, 253 aa), CBP33_RS08790 (WP_086912212.1, 263 aa), CBP33_RS09655 (WP_086912362.1, 245 aa), CBP33_RS09820 (WP_086914065.1, 265 aa), CBP33_RS10310 (WP_086912475.1, 253 aa), CBP33_RS10635 (WP_086912529.1, 260 aa), CBP33_RS10720 (WP_086912544.1, 253 aa), CBP33_RS11785 (WP_086912714.1, 252 aa), CBP33_RS12175 (WP_086912774.1, 263 aa), CBP33_RS13880 (WP_086913061.1, 248 aa), CBP33_RS15805 (WP_236749168.1, 266 aa), CBP33_RS16255 (WP_086913447.1, 257 aa), CBP33_RS16320 (WP_086913459.1, 276 aa), CBP33_RS16700 (WP_086913519.1, 267 aa), CBP33_RS17910 (WP_086913705.1, 253 aa)
- FabA, 3-hydroxymyristoyl/3-hydroxydecanoyl-[acyl carrier protein] dehydratase (COG0764; EC 4.2.1.59): CBP33_RS02510 (WP_086911237.1, 179 aa), CBP33_RS12495 (WP_086912828.1, 146 aa)
- FabI, Enoyl-[acyl-carrier-protein] reductase (COG0623; EC 1.3.1.9): CBP33_RS11460 (WP_086912663.1, 266 aa)
- FabB, 3-oxoacyl-[acyl-carrier-protein] synthase (COG0304; EC 2.3.1.41): CBP33_RS02515 (WP_086911238.1, 404 aa), CBP33_RS13870 (WP_086913060.1, 414 aa)
- PaaJ, Acetyl-CoA acetyltransferase (COG0183; EC 2.3.1.9): CBP33_RS00115 (WP_086910867.1, 395 aa), CBP33_RS00555 (WP_086910939.1, 402 aa), CBP33_RS00580 (WP_086910943.1, 402 aa), CBP33_RS00680 (WP_086910959.1, 392 aa), CBP33_RS02720 (WP_086911275.1, 399 aa), CBP33_RS03890 (WP_086911467.1, 400 aa), CBP33_RS08765 (WP_086912207.1, 391 aa), CBP33_RS09640 (WP_086912360.1, 392 aa), CBP33_RS10725 (WP_086912545.1, 394 aa), CBP33_RS15850 (WP_086913383.1, 397 aa), CBP33_RS16285 (WP_086913452.1, 384 aa)
- FadB, 3-hydroxyacyl-CoA dehydrogenase (COG1250; EC 1.1.1.35): CBP33_RS02155 (WP_086911176.1, 282 aa), CBP33_RS02710 (WP_086911273.1, 809 aa), CBP33_RS03210 (WP_086911356.1, 705 aa), CBP33_RS08760 (WP_086912206.1, 699 aa), CBP33_RS08945 (WP_086912241.1, 507 aa)
- CaiD, Enoyl-CoA hydratase/carnithine racemase (COG1024; EC 4.2.1.17;EC 4.2.1.149): CBP33_RS00120 (WP_086910868.1, 262 aa), CBP33_RS00360 (WP_086910908.1, 262 aa), CBP33_RS00590 (WP_086910944.1, 264 aa), CBP33_RS00650 (WP_086910955.1, 264 aa), CBP33_RS00670 (WP_086910957.1, 254 aa), CBP33_RS02710 (WP_086911273.1, 809 aa), CBP33_RS02735 (WP_086911277.1, 258 aa), CBP33_RS03210 (WP_086911356.1, 705 aa), CBP33_RS03225 (WP_086913924.1, 266 aa), CBP33_RS03630 (WP_086911424.1, 259 aa), CBP33_RS06210 (WP_086911856.1, 261 aa), CBP33_RS07595 (WP_086912020.1, 272 aa), CBP33_RS08760 (WP_086912206.1, 699 aa), CBP33_RS08940 (WP_086912240.1, 259 aa), CBP33_RS09275 (WP_086912297.1, 280 aa), CBP33_RS11280 (WP_086912632.1, 367 aa), CBP33_RS15755 (WP_086913370.1, 260 aa)
- CaiA, Acyl-CoA dehydrogenase (COG1960; EC 1.3.99.-): CBP33_RS00110 (WP_086910866.1, 388 aa), CBP33_RS00350 (WP_086910907.1, 385 aa), CBP33_RS00355 (WP_086913844.1, 341 aa), CBP33_RS00485 (WP_086913848.1, 560 aa), CBP33_RS00550 (WP_086910938.1, 385 aa), CBP33_RS00610 (WP_162290782.1, 386 aa), CBP33_RS00690 (WP_086910961.1, 384 aa), CBP33_RS00785 (WP_086910978.1, 385 aa), CBP33_RS02700 (WP_086911271.1, 598 aa), CBP33_RS03215 (WP_086911357.1, 402 aa), CBP33_RS03220 (WP_086911358.1, 375 aa), CBP33_RS04970 (WP_086911657.1, 397 aa), CBP33_RS06230 (WP_086911859.1, 606 aa), CBP33_RS08155 (WP_086914034.1, 391 aa), CBP33_RS08775 (WP_086912209.1, 621 aa), CBP33_RS08925 (WP_086912237.1, 424 aa), CBP33_RS09110 (WP_086912269.1, 383 aa), CBP33_RS09505 (WP_086912335.1, 388 aa), CBP33_RS14350 (WP_086913140.1, 393 aa), CBP33_RS14355 (WP_086913141.1, 371 aa), CBP33_RS15840 (WP_086913381.1, 376 aa), CBP33_RS15865 (WP_086913386.1, 396 aa), CBP33_RS16260 (WP_086913448.1, 395 aa), CBP33_RS16655 (WP_086913513.1, 393 aa), CBP33_RS17980 (WP_086913716.1, 429 aa)
- AcpP, Acyl carrier protein (COG0236): CBP33_RS17140 (WP_086913582.1, 86 aa)
